Ubiquinone biosynthesis in Constantimarinum furrinae ALE3EI

Genome GCF_014295415.1 (Bacteroidota); 4 of 9 orthologous groups present.

- UbiA, 4-hydroxybenzoate polyprenyltransferase (COG0382; EC 2.5.1.39): ALE3EI_RS02845 (WP_186990643.1, 301 aa), ALE3EI_RS10295 (WP_186988363.1, 302 aa)
- UbiH, 2-polyprenyl-6-methoxyphenol hydroxylase (COG0654; EC 1.14.13.240): ALE3EI_RS01375 (WP_186990085.1, 467 aa)
- AarF, Probable protein kinase of UbiI (COG0661): ALE3EI_RS12055 (WP_186988992.1, 554 aa)
- UbiG, 2-polyprenyl-6-hydroxyphenol methylase (COG2227; EC 2.1.1.222): ALE3EI_RS00650 (WP_186989815.1, 714 aa), ALE3EI_RS01345 (WP_186990073.1, 265 aa), ALE3EI_RS04635 (WP_233280002.1, 282 aa), ALE3EI_RS07280 (WP_186987629.1, 174 aa), ALE3EI_RS07945 (WP_186987751.1, 200 aa), ALE3EI_RS09120 (WP_186987963.1, 319 aa), ALE3EI_RS09175 (WP_186987980.1, 210 aa), ALE3EI_RS11240 (WP_186988712.1, 239 aa)
Not found in this genome: UbiC (COG3161), UbiD (COG0043), UbiX (COG0163), COQ7 (COG2941), COQ4 (COG5031)
